Pathway: Glycolysis / Gluconeogenesis - Buceros rhinoceros silvestris (rhinoceros hornbill)
KEGG pathway brhi00010
Organism: Buceros rhinoceros silvestris (rhinoceros hornbill) (Eukaryotes > Animals > Birds > other Telluraves)
Projected from a reference pathway through KEGG orthologs, so not all of it need apply to this organism.
Class: Metabolism > Carbohydrate metabolism

Glycolysis is the process of converting glucose into pyruvate and generating small amounts of ATP (energy) and NADH (reducing power). It is a central pathway that produces important precursor metabolites: six-carbon compounds of glucose-6P and fructose-6P and three-carbon compounds of glycerone-P, glyceraldehyde-3P, glycerate-3P, phosphoenolpyruvate, and pyruvate. Acetyl-CoA, another important precursor metabolite, is produced by oxidative decarboxylation of pyruvate. When the enzyme genes of this pathway are examined in completely sequenced genomes, the reaction steps of three-carbon compounds from glycerone-P to pyruvate form a conserved core module, which is found in almost all organisms and which sometimes contains operon structures in bacterial genomes. Gluconeogenesis is a synthesis pathway of glucose from noncarbohydrate precursors. It is essentially a reversal of glycolysis with minor variations of alternative paths.

## Glycolysis (Embden-Meyerhof pathway), glucose => pyruvate (module M00001, complete in this genome)
Step 1: alpha-D-Glucose => alpha-D-Glucose 6-phosphate. ATP + alpha-D-Glucose <=> ADP + alpha-D-Glucose 6-phosphate (R01786, EC 2.7.1.1). Catalysed by hexokinase: HK2 (104493166), HKDC1 (104495701), HK1 (104499385).
Step 2: alpha-D-Glucose 6-phosphate <=> D-Fructose 6-phosphate (R13199, EC 5.3.1.9). Catalysed by glucose-6-phosphate isomerase: GPI (104488091).
Step 3: D-Fructose 6-phosphate => D-Fructose 1,6-bisphosphate. ATP + D-Fructose 6-phosphate <=> ADP + D-Fructose 1,6-bisphosphate (R00756, EC 2.7.1.11). Catalysed by 6-phosphofructokinase 1: PFKL (104495504), PFKP (104498638).
Step 4: D-Fructose 1,6-bisphosphate <=> Glycerone phosphate + D-Glyceraldehyde 3-phosphate (R01068, EC 4.1.2.13). Catalysed by fructose-bisphosphate aldolase, class I: ALDOB (104497354).
Step 5: Glycerone phosphate <=> D-Glyceraldehyde 3-phosphate. D-Glyceraldehyde 3-phosphate <=> Glycerone phosphate (R01015, EC 5.3.1.1). Catalysed by triosephosphate isomerase (TIM): TPI1 (104497471).
Step 6: D-Glyceraldehyde 3-phosphate <=> 3-Phospho-D-glyceroyl phosphate. D-Glyceraldehyde 3-phosphate + Orthophosphate + NAD+ <=> 3-Phospho-D-glyceroyl phosphate + NADH + H+ (R01061, EC 1.2.1.12). Catalysed by glyceraldehyde 3-phosphate dehydrogenase (phosphorylating): GAPDH (104489518).
Step 7: 3-Phospho-D-glyceroyl phosphate <=> 3-Phospho-D-glycerate. ATP + 3-Phospho-D-glycerate <=> ADP + 3-Phospho-D-glyceroyl phosphate (R01512, EC 2.7.2.3). Catalysed by phosphoglycerate kinase: PGK1 (104491587).
Step 8: 3-Phospho-D-glycerate <=> 2-Phospho-D-glycerate. 2-Phospho-D-glycerate <=> 3-Phospho-D-glycerate (R01518, EC 5.4.2.11). Catalysed by 2,3-bisphosphoglycerate-dependent phosphoglycerate mutase: PGAM1 (104494898); bisphosphoglycerate/phosphoglycerate mutase: BPGM (104489910).
Step 9: 2-Phospho-D-glycerate <=> Phosphoenolpyruvate. 2-Phospho-D-glycerate <=> Phosphoenolpyruvate + H2O (R00658, EC 4.2.1.11). Catalysed by enolase 1/2/3: ENO2 (104490015), 104500304; enolase 4: ENO4 (104495874).
Step 10: Phosphoenolpyruvate => Pyruvate. ATP + Pyruvate <=> ADP + Phosphoenolpyruvate (R00200, EC 2.7.1.40). Catalysed by pyruvate kinase: 104499870.

## Gluconeogenesis, oxaloacetate => fructose-6P (module M00003, complete in this genome)
Step 1: Oxaloacetate => Phosphoenolpyruvate. GTP + Oxaloacetate <=> GDP + Phosphoenolpyruvate + CO2 (R00431, EC 4.1.1.32). Catalysed by phosphoenolpyruvate carboxykinase (GTP): PCK1 (104494515). Alternatively: ITP + Oxaloacetate <=> IDP + Phosphoenolpyruvate + CO2 (R00726, EC 4.1.1.32). Catalysed by phosphoenolpyruvate carboxykinase (GTP): PCK1.
Step 2: Phosphoenolpyruvate <=> 2-Phospho-D-glycerate. Reaction R00658 (ENO2, 104500304, ENO4), as in step 9 of module M00001.
Step 3: 2-Phospho-D-glycerate <=> 3-Phospho-D-glycerate. Reaction R01518 (PGAM1, BPGM), as in step 8 of module M00001.
Step 4: 3-Phospho-D-glycerate <=> 3-Phospho-D-glyceroyl phosphate. Reaction R01512 (PGK1), as in step 7 of module M00001.
Step 5: 3-Phospho-D-glyceroyl phosphate <=> D-Glyceraldehyde 3-phosphate. Reaction R01061 (GAPDH), as in step 6 of module M00001.
Step 6: D-Glyceraldehyde 3-phosphate <=> Glycerone phosphate. Reaction R01015 (TPI1), as in step 5 of module M00001.
Step 7: Glycerone phosphate + D-Glyceraldehyde 3-phosphate <=> D-Fructose 1,6-bisphosphate. Reaction R01068 (ALDOB), as in step 4 of module M00001.
Step 8: D-Fructose 1,6-bisphosphate => D-Fructose 6-phosphate. D-Fructose 1,6-bisphosphate + H2O <=> D-Fructose 6-phosphate + Orthophosphate (R00762, EC 3.1.3.11). Catalysed by fructose-1,6-bisphosphatase I: FBP1 (104491707), 104492544.

## Pyruvate oxidation, pyruvate => acetyl-CoA (module M00307, complete in this genome)
Step 1: Pyruvate + Thiamin diphosphate => 2-(alpha-Hydroxyethyl)thiamine diphosphate. Pyruvate + Thiamin diphosphate <=> 2-(alpha-Hydroxyethyl)thiamine diphosphate + CO2 (R00014, EC 1.2.4.1). Catalysed by pyruvate dehydrogenase E1 component subunit alpha: PDHA1 (104499371); pyruvate dehydrogenase E1 component subunit beta: PDHB (104494521).
Step 2: 2-(alpha-Hydroxyethyl)thiamine diphosphate + Enzyme N6-(lipoyl)lysine <=> [Dihydrolipoyllysine-residue acetyltransferase] S-acetyldihydrolipoyllysine + Thiamin diphosphate (R03270, EC 1.2.4.1). Catalysed by pyruvate dehydrogenase E1 component subunit alpha: PDHA1; pyruvate dehydrogenase E1 component subunit beta: PDHB.
Step 3: [Dihydrolipoyllysine-residue acetyltransferase] S-acetyldihydrolipoyllysine <=> Acetyl-CoA + Enzyme N6-(dihydrolipoyl)lysine. Acetyl-CoA + Enzyme N6-(dihydrolipoyl)lysine <=> CoA + [Dihydrolipoyllysine-residue acetyltransferase] S-acetyldihydrolipoyllysine (R02569, EC 2.3.1.12). Catalysed by pyruvate dehydrogenase E2 component (dihydrolipoyllysine-residue acetyltransferase): DLAT (104488144).
  Alternative to steps 1-3: Pyruvate => Acetyl-CoA. Pyruvate + CoA + NAD+ <=> Acetyl-CoA + CO2 + NADH + H+ (R00209, EC 1.2.1.104). Catalysed by pyruvate dehydrogenase E1 component subunit alpha: PDHA1; pyruvate dehydrogenase E1 component subunit beta: PDHB; dihydrolipoyl dehydrogenase: DLD (104491300); pyruvate dehydrogenase E2 component (dihydrolipoyllysine-residue acetyltransferase): DLAT.
Step 4: Enzyme N6-(dihydrolipoyl)lysine <=> Enzyme N6-(lipoyl)lysine. Enzyme N6-(dihydrolipoyl)lysine + NAD+ <=> Enzyme N6-(lipoyl)lysine + NADH + H+ (R07618, EC 1.8.1.4). Catalysed by dihydrolipoyl dehydrogenase: DLD.

## Further reactions
  alpha-D-Glucose <=> beta-D-Glucose (R01602, EC 5.1.3.3). Catalysed by aldose 1-epimerase: GALM (104497803).
  beta-D-Glucose => beta-D-Glucose 6-phosphate. ATP + beta-D-Glucose <=> ADP + beta-D-Glucose 6-phosphate (R01600, EC 2.7.1.1). Catalysed by hexokinase: HK2, HKDC1, HK1.
  alpha-D-Glucose 6-phosphate => alpha-D-Glucose. alpha-D-Glucose 6-phosphate + H2O <=> alpha-D-Glucose + Orthophosphate (R01788, EC 3.1.3.9). Catalysed by glucose-6-phosphatase: 104499081, G6PC2 (104499685).
  alpha-D-Glucose 6-phosphate <=> beta-D-Glucose 6-phosphate (R02739, EC 5.3.1.9). Catalysed by glucose-6-phosphate isomerase: GPI.
  alpha-D-Glucose 6-phosphate <=> beta-D-Fructose 6-phosphate (R02740, EC 5.3.1.9). Catalysed by glucose-6-phosphate isomerase: GPI.
  3-Phospho-D-glyceroyl phosphate <=> 2,3-Bisphospho-D-glycerate (R01662, EC 5.4.2.4). Catalysed by bisphosphoglycerate/phosphoglycerate mutase: BPGM.
  2,3-Bisphospho-D-glycerate <=> 3-Phospho-D-glycerate. 2,3-Bisphospho-D-glycerate + Protein histidine <=> 3-Phospho-D-glycerate + Protein N(tau)-phospho-L-histidine (R01516, EC 5.4.2.11). Catalysed by bisphosphoglycerate/phosphoglycerate mutase: BPGM.
  Acetate => Acetyl-CoA. ATP + Acetate + CoA <=> AMP + Diphosphate + Acetyl-CoA (R00235, EC 6.2.1.1). Catalysed by acetyl-CoA synthetase: ACSS1 (104497388), ACSS2 (104499183).
  Acetaldehyde <=> Acetate. Acetaldehyde + NAD+ + H2O <=> Acetate + NADH + H+ (R00710, EC 1.2.1.3). Catalysed by aldehyde dehydrogenase (NAD+): ALDH2 (104492173), ALDH3A2 (104500253); aldehyde dehydrogenase family 9 member A1: ALDH9A1 (104496263).
  Acetaldehyde <=> Acetate. Acetaldehyde + NADP+ + H2O <=> Acetate + NADPH + H+ (R00711, EC 1.2.1.5). Catalysed by aldehyde dehydrogenase (NAD(P)+): 104489261.
  (S)-Lactate <=> Pyruvate. (S)-Lactate + NAD+ <=> Pyruvate + NADH + H+ (R00703, EC 1.1.1.27). Catalysed by L-lactate dehydrogenase: LDHB (104494502), 104496061.
  Ethanol <=> Acetaldehyde. Ethanol + NADP+ <=> Acetaldehyde + NADPH + H+ (R00746, EC 1.1.1.2). Catalysed by alcohol dehydrogenase (NADP+): AKR1A1 (104489362).
  Ethanol <=> Acetaldehyde. Ethanol + NAD+ <=> Acetaldehyde + NADH + H+ (R00754, EC 1.1.1.1). Catalysed by S-(hydroxymethyl)glutathione dehydrogenase / alcohol dehydrogenase: ADH5 (104500931).
  D-Glucose 1-phosphate <=> alpha-D-Glucose 6-phosphate (R00959, EC 5.4.2.2). Catalysed by phosphoglucomutase: PGM1 (104500147); phosphoglucomutase / phosphopentomutase: PGM2 (104501122).

## Other genes on the map
  PDHX (104491559): pyruvate dehydrogenase protein X component, mitochondrial [K13997]

## Compounds on the reference map, across all species
Pyruvate; Acetyl-CoA; D-Glucose; Acetate; Oxaloacetate; Thiamin diphosphate; Phosphoenolpyruvate; Acetaldehyde; D-Fructose 6-phosphate; D-Glucose 1-phosphate; Glycerone phosphate; D-Glyceraldehyde 3-phosphate; (S)-Lactate; 3-Phospho-D-glycerate; beta-D-Glucose; 3-Phospho-D-glyceroyl phosphate; alpha-D-Glucose; D-Fructose 1,6-bisphosphate; Ethanol; 2-Phospho-D-glycerate; alpha-D-Glucose 6-phosphate; 2,3-Bisphospho-D-glycerate; beta-D-Glucose 6-phosphate; Salicin; 2-(alpha-Hydroxyethyl)thiamine diphosphate; Arbutin; Arbutin 6-phosphate; Salicin 6-phosphate; Enzyme N6-(lipoyl)lysine; Enzyme N6-(dihydrolipoyl)lysine; [Dihydrolipoyllysine-residue acetyltransferase] S-acetyldihydrolipoyllysine

## Modules complete in this genome
  Glycolysis, core module involving three-carbon compounds (M00002)
  Gluconeogenesis, oxaloacetate => fructose-6P (M00003)
  Glycolysis (Embden-Meyerhof pathway), glucose => pyruvate (M00001)
  Pyruvate oxidation, pyruvate => acetyl-CoA (M00307)

## Related pathways
  Citrate cycle (TCA cycle); Pentose phosphate pathway; Starch and sucrose metabolism; Pyruvate metabolism; Propanoate metabolism
